[NiFe] hydrogenase maturation in Paracoccus yeei

Class: Protein modification. Proteins placed by automatic annotation (unreviewed entries).

Member. Genes: hypF (A6J80_04210, A0A1V0GPB4)
  C-terminal L-cysteinyl-[HypE protein] + carbamoyl phosphate + ATP + H2O = C-terminal S-carboxamide-L-cysteinyl-[HypE protein] + AMP + phosphate + diphosphate + H(+) [RHEA:55636]
